# Clade-specific metabolism > Brassicaceae > glucosinolate biosynthesis > methylthioalkylmalate isomerase heterodimer

Organism: Phyllostachys edulis
Source: MapMan bin assignment (PLAZA 5.0)

Clade-specific metabolism > Brassicaceae > glucosinolate biosynthesis > methylthioalkylmalate isomerase heterodimer > large subunit (2):
- PH02Gene10229
- PH02Gene14599

Clade-specific metabolism > Brassicaceae > glucosinolate biosynthesis > methylthioalkylmalate isomerase heterodimer > small subunit (2):
- PH02Gene38801
- PH02Gene40380

Identifier: 30.1.1.3
Parent bin: Clade-specific metabolism > Brassicaceae > glucosinolate biosynthesis
Child terms with annotated genes: Clade-specific metabolism > Brassicaceae > glucosinolate biosynthesis > methylthioalkylmalate isomerase heterodimer > large subunit (2); Clade-specific metabolism > Brassicaceae > glucosinolate biosynthesis > methylthioalkylmalate isomerase heterodimer > small subunit (2)
